Protein biosynthesis > translation initiation > Pre-Initiation Complex (PIC) module > eIF3 mRNA-to-PIC binding complex > component eIF3d
Setaria viridis, MapMan bin assignment (PLAZA 5.0)

Identifier: 17.4.1.3.4
Parent bin: Protein biosynthesis > translation initiation > Pre-Initiation Complex (PIC) module > eIF3 mRNA-to-PIC binding complex

Genes assigned to this bin (2):
- LOC117848686 (eukaryotic translation initiation factor 3 subunit D)
- LOC117857619 (eukaryotic translation initiation factor 3 subunit D)
